A KEGG organism pathway
Organism: Kosakonia cowanii (Prokaryotes > Bacteria > Enterobacteria > Kosakonia)
The steps and any description are KEGG's general ones. This genome's genes are matched to them by orthology.

## Reactions
  Acetyl-CoA <=> Acetoacetyl-CoA. 2 Acetyl-CoA <=> CoA + Acetoacetyl-CoA (R00238, EC 2.3.1.9). Catalysed by acetyl-CoA C-acetyltransferase: BWI95_05815.
  Succinate <=> Fumarate. Quinone + Succinate <=> Hydroquinone + Fumarate (R02164, EC 1.3.5.1). Catalysed by succinate dehydrogenase flavoprotein subunit: BWI95_12390; succinate dehydrogenase iron-sulfur subunit: sdhB (BWI95_12395); succinate dehydrogenase cytochrome b subunit: sdhC (BWI95_12380); succinate dehydrogenase membrane anchor subunit: BWI95_12385; succinate dehydrogenase flavoprotein subunit: BWI95_03445; succinate dehydrogenase iron-sulfur subunit: BWI95_03450; succinate dehydrogenase subunit C: BWI95_03455.
  Butanal => Butanoyl-CoA. Butanal + CoA + NAD+ <=> Butanoyl-CoA + NADH + H+ (R01172, EC 1.2.1.10). Catalysed by acetaldehyde dehydrogenase / alcohol dehydrogenase: BWI95_17565.
  Crotonoyl-CoA <=> (S)-3-Hydroxybutanoyl-CoA. (S)-3-Hydroxybutanoyl-CoA <=> Crotonoyl-CoA + H2O (R03026, EC 4.2.1.17). Catalysed by 3-hydroxyacyl-CoA dehydrogenase / enoyl-CoA hydratase / 3-hydroxybutyryl-CoA epimerase: BWI95_21265; 3-hydroxyacyl-CoA dehydrogenase / enoyl-CoA hydratase / 3-hydroxybutyryl-CoA epimerase / enoyl-CoA isomerase: BWI95_22600.
  (S)-3-Hydroxybutanoyl-CoA <=> Acetoacetyl-CoA. (S)-3-Hydroxybutanoyl-CoA + NAD+ <=> Acetoacetyl-CoA + NADH + H+ (R01975, EC 1.1.1.35). Catalysed by 3-hydroxyacyl-CoA dehydrogenase / enoyl-CoA hydratase / 3-hydroxybutyryl-CoA epimerase: BWI95_21265; 3-hydroxyacyl-CoA dehydrogenase / enoyl-CoA hydratase / 3-hydroxybutyryl-CoA epimerase / enoyl-CoA isomerase: BWI95_22600.
  (S)-3-Hydroxybutanoyl-CoA <=> (R)-3-Hydroxybutanoyl-CoA (R03276, EC 5.1.2.3). Catalysed by 3-hydroxyacyl-CoA dehydrogenase / enoyl-CoA hydratase / 3-hydroxybutyryl-CoA epimerase: BWI95_21265; 3-hydroxyacyl-CoA dehydrogenase / enoyl-CoA hydratase / 3-hydroxybutyryl-CoA epimerase / enoyl-CoA isomerase: BWI95_22600.

## Compounds on the reference map, across all species
Pyruvate; Acetyl-CoA; L-Glutamate; 2-Oxoglutarate; Succinate; Succinyl-CoA; Fumarate; Methanol; Butanoyl-CoA; Acetoacetate; Acetone; Succinate semialdehyde; Butanoic acid; Acetoacetyl-CoA; 4-Aminobutanoate; (S)-3-Hydroxy-3-methylglutaryl-CoA; (R)-Malate; Diacetyl; (R)-Acetoin; Crotonoyl-CoA; 4-Hydroxybutanoic acid; (R)-3-Hydroxybutanoate; (S)-3-Hydroxybutanoyl-CoA; Maleic acid; Butanal; (S)-Acetoin; Propan-2-ol; Vinylacetyl-CoA; Glutaconyl-1-CoA; Butanoylphosphate; 2-Hydroxyglutarate; (R,R)-Butane-2,3-diol; (S,S)-Butane-2,3-diol; 2-Hydroxyglutaryl-CoA; (R)-3-Hydroxybutanoyl-CoA; (R)-3-((R)-3-Hydroxybutanoyloxy)butanoate; (S)-2-Acetolactate; 1-Butanol; Poly-beta-hydroxybutyrate; 3-Butynoate; 3-Butyn-1-al; 3-Butyn-1-ol; 4-Hydroxybutyryl-CoA; Methyl acetate; meso-2,3-Butanediol; Propane; Butane

Name of this pathway: Butanoate metabolism - Kosakonia cowanii
KEGG pathway kco00650
Class: Metabolism > Carbohydrate metabolism

## Related pathways
  Glycolysis / Gluconeogenesis; Citrate cycle (TCA cycle); Alanine, aspartate and glutamate metabolism; Arginine and proline metabolism; Pyruvate metabolism; Vitamin B6 metabolism
